Organism: Anthoceros agrestis
Source: MapMan bin assignment (PLAZA 5.0)

Genes assigned to this bin (1):
- AagrBONN_evm.TU.Sc2ySwM_362.797

MapMan bin: Lipid metabolism > lipid trafficking > fatty acid export protein (FAX)
Identifier: 5.8.3
Parent bin: Lipid metabolism > lipid trafficking
